# Carbohydrate metabolism > nucleotide sugar biosynthesis > GDP-L-fucose biosynthesis > de novo biosynthesis > GDP-D-mannose 4,6-dehydratase (MUR1)

Organism: Manihot esculenta
Source: MapMan bin assignment (MapMan store resource 540)

Genes assigned to this bin (2):
- LOC110601810 (GDP-mannose 4,6 dehydratase 1)
- LOC110609213 (GDP-mannose 4,6 dehydratase 1)

Identifier: 3.13.2.1.1
Parent bin: Carbohydrate metabolism > nucleotide sugar biosynthesis > GDP-L-fucose biosynthesis > de novo biosynthesis
